GMP biosynthesis in Azorhizobium caulinodans ORS 571

Class: Purine metabolism. Proteins placed by automatic annotation (unreviewed entries).

Sub-pathway: GMP from XMP (L-Gln route)
Step 1 of 1: GMP synthase (glutamine-hydrolyzing) (EC 6.3.5.2). Genes: guaA (AZC_3705, A8IN54)
  XMP + L-glutamine + ATP + H2O = GMP + L-glutamate + AMP + diphosphate + 2 H(+) [RHEA:11680]
